Entner-Doudoroff pathway in Malaciobacter pacificus

Class: Carbohydrate metabolism. Proteins placed by automatic annotation (unreviewed entries).

Member: phosphogluconate dehydratase (EC 4.2.1.12). Genes: edd (APAC_2013, A0A5C2HC20)
  6-phospho-D-gluconate = 2-dehydro-3-deoxy-6-phospho-D-gluconate + H2O [RHEA:17277]
